Organism: Tripterygium wilfordii
Source: MapMan bin assignment (PLAZA 5.0)

Genes assigned to this bin (1):
- TWI38G0748

MapMan bin: Protein biosynthesis > ribosome biogenesis > large ribosomal subunit (LSU) > LSU processome > pre-60S ribosomal subunit nuclear export > NOC export complexes > component NOC3
Identifier: 17.1.2.2.2.1.3
Parent bin: Protein biosynthesis > ribosome biogenesis > large ribosomal subunit (LSU) > LSU processome > pre-60S ribosomal subunit nuclear export > NOC export complexes
